Drug metabolism - other enzymes in unclassified Acidaminococcaceae (metagenomic species pangenome msp_0869)
Subsystem of Gut microbiome atlas model msp_0869, a genome-scale metabolic model of unclassified Acidaminococcaceae (metagenomic species pangenome msp_0869). It holds 10 reactions.
The model file names no subsystems; reactions are grouped by the subsystem or pathway that their identifiers have in BiGG, VMH, KEGG or MetaCyc, so a group may be only a fragment of its pathway.

reaction | equation | compartment | EC | gene rule | PMID
rxn11749: 5'-deoxy-5-fluorocytidine aminohydrolase | NH3 + Doxifluridine => H2O + H+ + 5'-Deoxy-5-fluorocytidine | cytosol | 3.5.4.5 | - | -
rxn11757: 5-fluorouridine:phosphate alpha-D-ribosyltransferase | Ribose 1-phosphate + 5-FU <=> Phosphate + H+ + 5-Fluorouridine | cytosol | 2.4.2.3 | - | -
rxn11760: ATP:5-fluorouridine 5'-phosphotransferase | ATP + 5-Fluorouridine <=> ADP + 5-Fluorouridine monophosphate | cytosol | 2.7.1.48 | - | -
rxn11759: 5-fluorouridine monophosphate:diphosphate | PRPP + 5-FU => PPi + 5-Fluorouridine monophosphate | cytosol | 2.4.2.10 | - | -
rxn11765: 6-thioinosine 5'-monophosphate:diphosphate | PRPP + Mercaptopurine <=> PPi + 6-Thioinosine 5'-monophosphate | cytosol | 2.4.2.8 | - | -
rxn11768: 6-thioinosine 5'-monophosphate:NAD+ oxidoreductase | H2O + NAD + 6-Thioinosine 5'-monophosphate <=> NADH + H+ + 6-Thioxanthine 5'-monophosphate | cytosol | 1.1.1.205 | - | -
rxn11766: 6-methylthiopurine 5'-monophosphate ribonucleotide:diphosphate | PRPP + 6-Methylmercaptopurine => PPi + 6-Methylthioinosine-5'-monophosphate | cytosol | 2.4.2.8 | - | -
rxn11773: 6-thioguanosine monophosphate:diphosphate | PRPP + Thioguanine <=> PPi + 6-Thioguanosine monophosphate | cytosol | 2.4.2.8 | - | -
rxn11772: 6-thioxanthine 5'-monophosphate:L-glutamine amido-ligase | PPi + AMP + L-Glutamate + H+ + 6-Thioguanosine monophosphate => H2O + ATP + L-Glutamine + 6-Thioxanthine 5'-monophosphate | cytosol | 6.3.5.2 | - | -
rxn11788: SN38 glucuronide glucuronosohydrolase | H2O + SN-38G => Glucuronate + SN-38 | cytosol | 3.2.1.31 | - | -